Tetrahydrofolate interconversion in Streptomyces mexicanus

Class: One-carbon metabolism. Proteins placed by automatic annotation (unreviewed entries).

Member: glycine hydroxymethyltransferase (EC 2.1.2.1). Genes: glyA (H1R13_15400, A0A7X1I002), glyA (H1R13_31035, A0A7X1I5T5), glyA (H1R13_31505, A0A7X1I5X2), glyA (H1R13_04100, A0A7X1LP46)
  (6R)-5,10-methylene-5,6,7,8-tetrahydrofolate + glycine + H2O = (6S)-5,6,7,8-tetrahydrofolate + L-serine [RHEA:15481]
Member: methylenetetrahydrofolate reductase (NADH) (EC 1.5.1.54); methylenetetrahydrofolate reductase [NAD(P)H] (EC 1.5.1.20). Genes: metF (H1R13_20305, A0A7X1I1T4)
  (6S)-5-methyl-5,6,7,8-tetrahydrofolate + NAD(+) = (6R)-5,10-methylene-5,6,7,8-tetrahydrofolate + NADH + H(+) [RHEA:19821]
Member: methylenetetrahydrofolate dehydrogenase (NADP(+)) (EC 1.5.1.5); methenyltetrahydrofolate cyclohydrolase (EC 3.5.4.9). Genes: folD (H1R13_04005, A0A7X1LNU2)
  (6R)-5,10-methylene-5,6,7,8-tetrahydrofolate + NADP(+) = (6R)-5,10-methenyltetrahydrofolate + NADPH [RHEA:22812]
  (6R)-5,10-methenyltetrahydrofolate + H2O = (6R)-10-formyltetrahydrofolate + H(+) [RHEA:23700]
Member: methenyltetrahydrofolate cyclohydrolase (EC 3.5.4.9); methylenetetrahydrofolate dehydrogenase (NADP(+)) (EC 1.5.1.5). Genes: folD (H1R13_27045, A0A7X1LT90)
  (6R)-5,10-methenyltetrahydrofolate + H2O = (6R)-10-formyltetrahydrofolate + H(+) [RHEA:23700]
  (6R)-5,10-methylene-5,6,7,8-tetrahydrofolate + NADP(+) = (6R)-5,10-methenyltetrahydrofolate + NADPH [RHEA:22812]
